One subsystem of EMBL GEMs Arthrobacter enclensis NIO 1008, a genome-scale metabolic model of Arthrobacter enclensis NIO 1008: 41 reactions and 31 genes.
The model file names no subsystems; reactions are grouped by the subsystem or pathway that their identifiers have in BiGG, VMH, KEGG or MetaCyc, so a group may be only a fragment of its pathway.

1. 4 aminobutyrate reversible transport in via proton symport
   4-Aminobutanoate [extracellular space] + H+ [extracellular space] <=> 4-Aminobutanoate [cytosol] + H+ [cytosol]
   Genes: WP_058269238.1

2. Acetoacetate transport via proton symport
   Acetoacetate [extracellular space] + H+ [extracellular space] <=> Acetoacetate [cytosol] + H+ [cytosol]
   Genes: WP_058268954.1

3. Acetaldehyde reversible transport
   Acetaldehyde [extracellular space] <=> Acetaldehyde [cytosol]
   Genes: none (spontaneous)

4. N-acetylneuraminate proton symport
   N-Acetylneuraminate [extracellular space] + H+ [extracellular space] => N-Acetylneuraminate [cytosol] + H+ [cytosol]
   Genes: WP_058267783.1

5. 2 oxoglutarate reversible transport via symport
   2-Oxoglutarate [extracellular space] + H+ [extracellular space] <=> 2-Oxoglutarate [cytosol] + H+ [cytosol]
   Genes: WP_058269041.1

6. L alanine reversible transport via proton symport
   L-Alanine [extracellular space] + H+ [extracellular space] <=> L-Alanine [cytosol] + H+ [cytosol]
   Genes: WP_058267939.1 or WP_058269741.1

7. D arabinose reversible transport
   D Arabinose [extracellular space] <=> D Arabinose [cytosol]

8. L arganine reversible transport via proton symport
   L-Arginine [extracellular space] + H+ [extracellular space] => L-Arginine [cytosol] + H+ [cytosol]
   Genes: WP_058268020.1

9. ARGtiDF
   L-Arginine [extracellular space] <=> L-Arginine [cytosol]
   Genes: WP_058268619.1

10. Aspartate transport via proton symport (2 H)
   L-Aspartate [extracellular space] + 2 H+ [extracellular space] => L-Aspartate [cytosol] + 2 H+ [cytosol]
   Genes: WP_058267794.1

11. Butyrate transport via proton symport, reversible
   Butyrate (n-C4:0) [extracellular space] + H+ [extracellular space] <=> Butyrate (n-C4:0) [cytosol] + H+ [cytosol]
   Genes: WP_058268954.1

12. Choline transport via proton symport
   Choline [extracellular space] + H+ [extracellular space] <=> Choline [cytosol] + H+ [cytosol]
   Genes: WP_058267860.1

13. Citrate reversible transport via symport
   Citrate [extracellular space] + H+ [extracellular space] => Citrate [cytosol] + H+ [cytosol]
   Genes: WP_058269071.1

14. CO2 transporter via diffusion
   CO2 [extracellular space] <=> CO2 [cytosol]
   Genes: none (spontaneous)

15. Deoxyuridine transport in via proton symport
   Deoxyuridine [extracellular space] + H+ [extracellular space] => Deoxyuridine [cytosol] + H+ [cytosol]

16. Ethanolamine transport via diffusion  extracellular
   Ethanolamine [extracellular space] <=> Ethanolamine [cytosol]

17. Fumarate transport via proton symport (2 H)
   Fumarate [extracellular space] + 2 H+ [extracellular space] => Fumarate [cytosol] + 2 H+ [cytosol]
   Genes: WP_058267794.1

18. Glyceraldehyde facilitated diffusion
   D-Glyceraldehyde [extracellular space] <=> D-Glyceraldehyde [cytosol]
   Genes: WP_058267395.1

19. Glycerol transport via channel
   Glycerol [cytosol] <=> Glycerol [extracellular space]
   Genes: WP_058267395.1

20. Glycine reversible transport via proton symport
   Glycine [extracellular space] + H+ [extracellular space] <=> Glycine [cytosol] + H+ [cytosol]
   Genes: WP_058269741.1

21. Guanine reversible transport via proton symport
   Guanine [extracellular space] + H+ [extracellular space] => Guanine [cytosol] + H+ [cytosol]
   Genes: WP_058268993.1

22. H2O transport via diffusion
   H2O [extracellular space] <=> H2O [cytosol]
   Genes: WP_058266822.1 (can also be spontaneous)

23. H2St
   Hydrogen sulfide [extracellular space] <=> Hydrogen sulfide [cytosol]
   Genes: none (spontaneous)

24. Hypoxanthine reversible transport via proton symport
   H+ [extracellular space] + Hypoxanthine [extracellular space] => H+ [cytosol] + Hypoxanthine [cytosol]
   Genes: WP_058268993.1

25. Potassium reversible transport  via proton symport
   H+ [extracellular space] + Potassium [extracellular space] => H+ [cytosol] + Potassium [cytosol]
   Genes: WP_058266162.1 or WP_058266576.1 or (WP_058266162.1 and WP_082641960.1)

26. LYStiDF
   L-Lysine [extracellular space] <=> L-Lysine [cytosol]
   Genes: WP_058268619.1

27. Malate transport via proton symport (2 H)
   2 H+ [extracellular space] + L-Malate [extracellular space] => 2 H+ [cytosol] + L-Malate [cytosol]
   Genes: WP_058267794.1

28. Sodium proton antiporter  HNA is 11
   Sodium [cytosol] + H+ [extracellular space] => H+ [cytosol] + Sodium [extracellular space]
   Genes: WP_058267204.1 or WP_058267742.1 or WP_058268006.1 or WP_058268007.1 or WP_058268008.1 or WP_058268994.1

29. Ammonia reversible transport
   Ammonium [extracellular space] <=> Ammonium [cytosol]
   Genes: WP_058267877.1 (can also be spontaneous)

30. NMN permease
   NMN [extracellular space] => NMN [cytosol]
   Genes: WP_058268796.1

31. NO transport (diffusion)
   Nitric oxide [extracellular space] <=> Nitric oxide [cytosol]

32. O2 transport  diffusion
   O2 [extracellular space] <=> O2 [cytosol]
   Genes: none (spontaneous)

33. Phosphate reversible transport via symport
   H+ [extracellular space] + Phosphate [extracellular space] <=> H+ [cytosol] + Phosphate [cytosol]
   Genes: WP_058268225.1

34. Pantothenate reversible transport via proton symport
   H+ [extracellular space] + (R)-Pantothenate [extracellular space] <=> H+ [cytosol] + (R)-Pantothenate [cytosol]
   Genes: WP_058269118.1

35. L proline reversible transport via proton symport
   H+ [extracellular space] + L-Proline [extracellular space] <=> H+ [cytosol] + L-Proline [cytosol]
   Genes: WP_058268113.1 or WP_058269482.1

36. Spermidine transport out via proton antiport
   Spermidine [cytosol] + H+ [extracellular space] => H+ [cytosol] + Spermidine [extracellular space]
   Genes: WP_058266885.1

37. Succinate transport via proton symport (2 H)
   2 H+ [extracellular space] + Succinate [extracellular space] => 2 H+ [cytosol] + Succinate [cytosol]
   Genes: WP_058267794.1

38. Succinate transport via proton symport
   H+ [extracellular space] + Succinate [extracellular space] <=> H+ [cytosol] + Succinate [cytosol]
   Genes: WP_058267010.1 or WP_058267794.1

39. Urea transport via facilitate diffusion
   Urea [extracellular space] <=> Urea [cytosol]
   Genes: WP_058267395.1

40. Ornithine transport via diffusion
   Ornithine [extracellular space] <=> Ornithine [cytosol]
   Genes: WP_058268619.1

41. Putrescine/ornithine antiporter
   Ornithine [cytosol] + Putrescine [extracellular space] <=> Putrescine [cytosol] + Ornithine [extracellular space]

Subsystem: Transport, extracellular